One subsystem of EMBL GEMs Methylomicrobium buryatense 5G, a genome-scale metabolic model of Methylomicrobium buryatense 5G: 58 reactions and 57 genes.
The model file names no subsystems; reactions are grouped by the subsystem or pathway that their identifiers have in BiGG, VMH, KEGG or MetaCyc, so a group may be only a fragment of its pathway.

1. S-Propane-1,2-diol facilitated transport
   (S)-Propane-1,2-diol [extracellular space] <-> (S)-Propane-1,2-diol [cytosol]

2. Lacaldehyde reductase (S-propane-1,2-diol forming), EC 1.1.1.77
   H+ + L-Lactaldehyde + NADH <-> (S)-Propane-1,2-diol + NAD+  (cytosol)
   Genes: WP_017840050.1

3. Arabinose-5-phosphate isomerase, EC 5.3.1.13
   D-Ribulose 5-phosphate <-> D-Arabinose 5-phosphate  (cytosol)
   Genes: WP_017840892.1

4. N-acetylmuramate 6-phosphate hydrolase, EC 4.2.1.126
   N-acetylmuramate 6-phosphate + H2O -> N-Acetyl-D-glucosamine 6-phosphate + D-Lactate  (cytosol)

5. Alcohol dehydrogenase (glycerol), EC 1.1.1.72
   D-Glyceraldehyde + H+ + NADH <-> Glycerol + NAD+  (cytosol)
   Genes: WP_017840820.1 or WP_017841968.1

6. L-fucose isomerase, EC 5.3.1.3
   D Arabinose <-> D-Ribulose  (cytosol)
   Genes: WP_017840433.1

7. 3,5-cyclic-nucleotide phosphodiesterase
   H2O + Cyclic diguanosine monophosphate -> H+ + 5-Phosphoguanylyl(3->5)guanosine  (cytosol)
   Genes: WP_017838710.1 or WP_017838732.1 or WP_017839316.1 or WP_017839387.1 or WP_017839500.1 or WP_017839537.1 or WP_017839658.1 or WP_017839717.1 or WP_017839913.1 or WP_017840042.1 or WP_017841987.1 or WP_051056258.1

8. Cytidine hydrolase, EC 3.2.2.8
   Cytidine + H2O -> Cytosine + D-Ribose  (cytosol)

9. Ribokinase, EC 2.7.1.15
   ATP + D-Ribose -> ADP + H+ + Alpha-D-Ribose 5-phosphate  (cytosol)
   Genes: WP_017841502.1

10. Phosphopentomutase, EC 5.4.2, 5.4.2.2, 5.4.2.7
   Alpha-D-Ribose 1-phosphate <-> Alpha-D-Ribose 5-phosphate  (cytosol)
   Genes: WP_017839096.1

11. 2,4-dihydroxyhept-2-ene-1,7-dioic acid aldolase, EC 4.1.2.52
   2,4-Dihydroxyhept-2-enedioate -> Pyruvate + Succinic semialdehyde  (cytosol)

12. Methylisocitrate lyase, EC 4.1.3.30
   Methylisocitrate <-> Pyruvate + Succinate  (cytosol)
   Genes: WP_017840727.1

13. Fructose-1-phosphate kinase, EC 2.7.1.56
   ATP + D-Fructose 1-phosphate -> ADP + D-Fructose 1,6-bisphosphate + H+  (cytosol)
   Genes: WP_017841163.1

14. Glycerol-3-phosphate dehydrogenase (NADP), EC 1.1.1.94
   Glycerol 3-phosphate + NADP+ <-> Dihydroxyacetone phosphate + H+ + NADPH  (cytosol)
   Genes: WP_017840981.1

15. Alkaline phosphatase, EC 3.1.3.2
   Dihydroxyacetone phosphate + H2O -> Dihydroxyacetone + Phosphate  (cytosol)
   Genes: WP_017842053.1

16. Galactarate dehydratase, EC 4.2.1.42
   D-Galactarate -> 5-Dehydro-4-deoxy-D-glucarate + H2O  (cytosol)

17. 5-dehydro-4-deoxyglucarate aldolase, EC 4.1.2.20
   5-Dehydro-4-deoxy-D-glucarate -> 2-Hydroxy-3-oxopropanoate + Pyruvate  (cytosol)
   Genes: WP_017842138.1

18. Hydroxypyruvate isomerase, EC 5.3.1.22
   Hydroxypyruvate <-> 2-Hydroxy-3-oxopropanoate  (cytosol)
   Genes: WP_017840262.1

19. Tartronate semialdehyde reductase, EC 1.1.1.60
   2-Hydroxy-3-oxopropanoate + H+ + NADH <-> (R)-Glycerate + NAD+  (cytosol)
   Genes: WP_017840261.1 or WP_017842244.1

20. Galactokinase, EC 2.7.1.6
   ATP + D-Galactose <-> ADP + Alpha-D-Galactose 1-phosphate + H+  (cytosol)

21. Gluconokinase, EC 2.7.1.12
   ATP + D-Gluconate -> 6-Phospho-D-gluconate + ADP + H+  (cytosol)
   Genes: WP_017838989.1

22. 4-hydroxy-2-oxopentanoate aldolase, EC 4.1.3.39
   4-Hydroxy-2-oxopentanoate -> Acetaldehyde + Pyruvate  (cytosol)
   Genes: WP_017842139.1

23. Hydroxypyruvate reductase (NADH), EC 1.1.1.81
   H+ + Hydroxypyruvate + NADH -> (R)-Glycerate + NAD+  (cytosol)
   Genes: WP_017840631.1 or WP_017842497.1

24. Ketoinositol reductase
   Myo-Inositol + NADP+ <-> H+ + NADPH + 2-Inosose  (cytosol)
   Genes: WP_017840431.1

25. Lactaldehyde dehydrogenase, EC 1.2.1.22
   H2O + L-Lactaldehyde + NAD+ -> 2 H+ + L-Lactate + NADH  (cytosol)
   Genes: WP_017840820.1

26. Phosphoglycolate phosphatase, EC 3.1.3.18
   2-Phosphoglycolate + H2O -> Glycolate + Phosphate  (cytosol)
   Genes: WP_017839067.1 or WP_017839799.1 or WP_017840574.1

27. Glycolate oxidase
   Glycolate + Ubiquinone-8 -> Glyoxylate + Ubiquinol-8  (cytosol)
   Genes: (WP_017838973.1 and WP_017838974.1) or (WP_017838972.1 and WP_017838973.1 and WP_017838974.1)

28. Glycolate oxidase
   Glycolate + Menaquinone 8 -> Glyoxylate + Menaquinol 8  (cytosol)
   Genes: (WP_017838973.1 and WP_017838974.1) or (WP_017838972.1 and WP_017838973.1 and WP_017838974.1)

29. Glycolate oxidase
   2-Demethylmenaquinone 8 + Glycolate -> 2-Demethylmenaquinol 8 + Glyoxylate  (cytosol)
   Genes: (WP_017838973.1 and WP_017838974.1) or (WP_017838972.1 and WP_017838973.1 and WP_017838974.1)

30. Phosphomannomutase, EC 5.4.2.8
   D-Mannose 1-phosphate <-> D-Mannose 6-phosphate  (cytosol)
   Genes: WP_017841346.1 or WP_026130157.1

31. Mannose-6-phosphate isomerase, EC 5.3.1.8
   D-Mannose 6-phosphate <-> D-Fructose 6-phosphate  (cytosol)
   Genes: WP_017840655.1

32. Mannose 6-phosphate phosphatase
   H2O + D-Mannose 6-phosphate -> D-Mannose + Phosphate  (cytosol)
   Genes: WP_017841570.1

33. Hexokinase (D-mannose:ATP), EC 2.7.1.7
   ATP + D-Mannose -> ADP + H+ + D-Mannose 6-phosphate  (cytosol)

34. Sucrose hydrolyzing enzyme, EC 3.2.1.48
   H2O + Sucrose -> D-Fructose + D-Glucose  (cytosol)

35. Hexokinase (D-fructose:ATP), EC 2.7.1.4
   ATP + D-Fructose -> ADP + D-Fructose 6-phosphate + H+  (cytosol)
   Genes: WP_017840912.1

36. Xylose isomerase, EC 5.3.1.5
   D-Glucose <-> D-Fructose  (cytosol)

37. UDPglucose 4-epimerase, EC 5.1.3.2
   UDPglucose <-> UDPgalactose  (cytosol)
   Genes: WP_017838724.1 or WP_017839836.1 or WP_017839893.1 or WP_017840221.1 or WP_017841508.1 or WP_017842283.1

38. Acetate-CoA ligase (ADP-forming), EC 6.2.1.13
   ATP + CoA + Propionate (n-C3:0) -> ADP + Phosphate + Propanoyl-CoA  (cytosol)
   Genes: WP_017840022.1

39. 2-methylcitrate synthase, EC 2.3.3.5
   H2O + Oxaloacetate + Propanoyl-CoA -> 2-Methylcitrate + CoA + H+  (cytosol)

40. 2-methylcitrate dehydratase, EC 4.2.1.79
   2-Methylcitrate -> Cis-2-Methylaconitate + H2O  (cytosol)

41. 2-methylisocitrate dehydratase, EC 4.2.1.99
   Cis-2-Methylaconitate + H2O <-> Methylisocitrate  (cytosol)
   Genes: WP_017840354.1 or WP_017841881.1

42. Phosphate acetyltransferase, EC 2.3.1.8
   Phosphate + Propanoyl-CoA -> CoA + Propanoyl phosphate  (cytosol)
   Genes: WP_017840391.1

43. Propionate kinase, EC 2.7.2.15
   ADP + Propanoyl phosphate <-> ATP + Propionate (n-C3:0)  (cytosol)
   Genes: WP_017840011.1

44. Amylomaltase (maltotriose), EC 2.4.1.25
   Maltose + Maltotriose -> D-Glucose + Maltotetraose  (cytosol)
   Genes: WP_017842109.1

45. Amylomaltase (maltotetraose), EC 2.4.1.25
   Maltose + Maltotetraose -> D-Glucose + Maltopentaose  (cytosol)
   Genes: WP_017842109.1

46. Amylomaltase (maltopentaose), EC 2.4.1.25
   Maltose + Maltopentaose -> D-Glucose + Maltohexaose  (cytosol)
   Genes: WP_017842109.1

47. Amylomaltase (maltohexaose), EC 2.4.1.25
   Maltose + Maltohexaose -> D-Glucose + Maltoheptaose  (cytosol)
   Genes: WP_017842109.1

48. Maltooligosyltrehalose synthase (maltoheptaose)
   Maltoheptaose -> Maltopentaosyltrehalose  (cytosol)

49. Maltooligosyltrehalose trehalohydrolase (maltopentaosyltrehalose)
   H2O + Maltopentaosyltrehalose -> Maltopentaose + Trehalose  (cytosol)
   Genes: WP_017839189.1

50. Maltodextrin phosphorylase (maltopentaose), EC 2.4.1.1
   Maltopentaose + Phosphate <-> D-Glucose 1-phosphate + Maltotetraose  (cytosol)

51. Phosphoglucomutase, EC 5.4.2.5
   D-Glucose 1-phosphate <-> D-Glucose 6-phosphate  (cytosol)
   Genes: WP_017839799.1

52. Maltooligosyltrehalose synthase (maltotetraose)
   Maltotetraose -> Maltosyltrehalose  (cytosol)

53. Maltooligosyltrehalose trehalohydrolase (maltosyltrehalose)
   H2O + Maltosyltrehalose -> Maltose + Trehalose  (cytosol)
   Genes: WP_017839189.1

54. Maltose trehalose isomerase, EC 5.4.99.16
   Trehalose <-> Maltose  (cytosol)
   Genes: WP_017840911.1

55. Maltooligosyltrehalose synthase (maltopentaose)
   Maltopentaose -> Maltotriosyltrehalose  (cytosol)

56. Maltooligosyltrehalose trehalohydrolase (maltotriosyltrehalose)
   H2O + Maltotriosyltrehalose -> Maltotriose + Trehalose  (cytosol)
   Genes: WP_017839189.1

57. Maltooligosyltrehalose synthase (maltohexaose)
   Maltohexaose -> Maltotetraosyltrehalose  (cytosol)

58. Maltooligosyltrehalose trehalohydrolase (maltotetraosyltrehalose)
   H2O + Maltotetraosyltrehalose -> Maltotetraose + Trehalose  (cytosol)
   Genes: WP_017839189.1

Subsystem: Alternate Carbon Metabolism